LPS O-antigen biosynthesis in Woeseia oceani

Class: Bacterial outer membrane biogenesis. Proteins placed by automatic annotation (unreviewed entries).

Member: UDP-N-acetylglucosamine--undecaprenyl-phosphate N-acetylglucosaminephosphotransferase (EC 2.7.8.33). Genes: wecA (BA177_06695, A0A193LEI0)
  di-trans,octa-cis-undecaprenyl phosphate + UDP-N-acetyl-alpha-D-glucosamine = N-acetyl-alpha-D-glucosaminyl-di-trans,octa-cis-undecaprenyl diphosphate + UMP [RHEA:28090]
